EMBL GEMs Micromonospora nigra DSM 43818: Methylglyoxal Metabolism
Organism: Micromonospora nigra DSM 43818
4 reactions and 6 genes.
The model file names no subsystems; reactions are grouped by the subsystem or pathway that their identifiers have in BiGG, VMH, KEGG or MetaCyc, so a group may be only a fragment of its pathway.

1. Methylglyoxal synthase, EC 4.2.3.3
   Dihydroxyacetone phosphate => Methylglyoxal + Phosphate  (cytosol)
   Genes: WP_091074844.1 (can also be spontaneous)

2. Aldose reductase (methylglyoxal), EC 1.1.1.-
   H+ + Methylglyoxal + NADPH => Acetol + NADP+  (cytosol)
   Genes: WP_091084012.1 or WP_091084016.1 or WP_091084322.1

3. Lactoylglutathione lyase, EC 4.4.1.5
   Reduced glutathione + Methylglyoxal => (R)-S-Lactoylglutathione  (cytosol)
   Genes: WP_091077821.1

4. Hydroxyacylglutathione hydrolase, EC 3.1.2.6
   H2O + (R)-S-Lactoylglutathione => Reduced glutathione + H+ + D-Lactate  (cytosol)
   Genes: WP_091075984.1

Genes: WP_091084012.1, WP_091084016.1, WP_091084322.1, WP_091075984.1, WP_091077821.1, WP_091074844.1